# GREM1
Organism: Macaca mulatta
Protein name: Gremlin-1

Receptors in cell-cell communication lists:
- FGFR1: listed by ConnectomeDB2025; inferred from the human pair; PMID 35624341
- KDR: listed by ConnectomeDB2025; inferred from the human pair; PMID 20660291, 25810250, 27174917, 27894090